Proline degradation in Fuscovulum blasticum 285

Genome GCF_003071405.1 (Alphaproteobacteria); 2 of 2 orthologous groups present.

- AdhE, Succinate-semialdehyde dehydrogenase (COG1012; EC 1.2.1.16): B6K69_RS00150 (WP_108642355.1, 476 aa), B6K69_RS02340 (WP_108642629.1, 499 aa), B6K69_RS05585 (WP_108643087.1, 484 aa), B6K69_RS06885 (WP_108643260.1, 504 aa), B6K69_RS07020 (WP_108643276.1, 459 aa), B6K69_RS09020 (WP_108643539.1, 484 aa), B6K69_RS10565 (WP_108644889.1, 500 aa), B6K69_RS11110 (WP_108643828.1, 502 aa), B6K69_RS13225 (WP_108644107.1, 779 aa), B6K69_RS13620 (WP_108644167.1, 507 aa), B6K69_RS14025 (WP_108644219.1, 492 aa), B6K69_RS16160 (WP_228156764.1, 485 aa), B6K69_RS16790 (WP_108644616.1, 458 aa)
  (1) succinate semialdehyde + NADP(+) + H2O = succinate + NADPH + 2 H(+). (2) succinate semialdehyde + NAD(+) + H2O = succinate + NADH + 2 H(+)
- PutA, Proline dehydrogenase (COG0506; EC 1.5.5.2): B6K69_RS05685 (WP_108643102.1, 1150 aa)
  L-proline + a quinone = (S)-1-pyrroline-5-carboxylate + a quinol + H(+)
